A KEGG organism pathway
Organism: Marinobacterium aestuarii (Prokaryotes > Bacteria > other Gammaproteobacteria > Marinobacterium)
Projected from a reference pathway through KEGG orthologs, so not all of it need apply to this organism.

## Reaction sequence 1
Step 1: GTP => 2,5-Diamino-6-(5-phospho-D-ribosylamino)pyrimidin-4(3H)-one. GTP + 4 H2O <=> Formate + 2,5-Diamino-6-(5-phospho-D-ribosylamino)pyrimidin-4(3H)-one + 2 Orthophosphate (R00425, EC 3.5.4.25). Catalysed by GTP cyclohydrolase II: A8C75_02115; 3,4-dihydroxy 2-butanone 4-phosphate synthase / GTP cyclohydrolase II: A8C75_02070.
Step 2: 2,5-Diamino-6-(5-phospho-D-ribosylamino)pyrimidin-4(3H)-one => 5-Amino-6-(5'-phosphoribosylamino)uracil. 2,5-Diamino-6-(5-phospho-D-ribosylamino)pyrimidin-4(3H)-one + H2O <=> 5-Amino-6-(5'-phosphoribosylamino)uracil + Ammonia (R03459, EC 3.5.4.26). Catalysed by diaminohydroxyphosphoribosylaminopyrimidine deaminase / 5-amino-6-(5-phosphoribosylamino)uracil reductase: A8C75_02060.
Step 3: 5-Amino-6-(5'-phosphoribosylamino)uracil => 5-Amino-6-(5'-phospho-D-ribitylamino)uracil. 5-Amino-6-(5'-phospho-D-ribitylamino)uracil + NADP+ <=> 5-Amino-6-(5'-phosphoribosylamino)uracil + NADPH + H+ (R03458, EC 1.1.1.193). Catalysed by diaminohydroxyphosphoribosylaminopyrimidine deaminase / 5-amino-6-(5-phosphoribosylamino)uracil reductase: A8C75_02060.
Step 4: 5-Amino-6-(5'-phospho-D-ribitylamino)uracil => 5-Amino-6-(1-D-ribitylamino)uracil. 5-Amino-6-(5'-phospho-D-ribitylamino)uracil + H2O <=> 5-Amino-6-(1-D-ribitylamino)uracil + Orthophosphate (R07280, EC 3.1.3.104). Catalysed by FMN hydrolase / 5-amino-6-(5-phospho-D-ribitylamino)uracil phosphatase: A8C75_01360.
Step 5: New starting compound: D-Ribulose 5-phosphate => L-3,4-Dihydroxybutan-2-one 4-phosphate. D-Ribulose 5-phosphate <=> L-3,4-Dihydroxybutan-2-one 4-phosphate + Formate (R07281, EC 4.1.99.12). Catalysed by 3,4-dihydroxy 2-butanone 4-phosphate synthase / GTP cyclohydrolase II: A8C75_02070.
Step 6: 5-Amino-6-(1-D-ribitylamino)uracil + L-3,4-Dihydroxybutan-2-one 4-phosphate => 6,7-Dimethyl-8-(D-ribityl)lumazine. 5-Amino-6-(1-D-ribitylamino)uracil + L-3,4-Dihydroxybutan-2-one 4-phosphate <=> 6,7-Dimethyl-8-(D-ribityl)lumazine + 2 H2O + Orthophosphate (R04457, EC 2.5.1.78). Catalysed by 6,7-dimethyl-8-ribityllumazine synthase: A8C75_02075, A8C75_19735.
Step 7: 6,7-Dimethyl-8-(D-ribityl)lumazine => Riboflavin. 2 6,7-Dimethyl-8-(D-ribityl)lumazine <=> Riboflavin + 5-Amino-6-(1-D-ribitylamino)uracil (R00066, EC 2.5.1.9). Catalysed by riboflavin synthase: A8C75_02065, A8C75_07445.
Step 8: Riboflavin => FMN. ATP + Riboflavin <=> ADP + FMN (R00549, EC 2.7.1.26). Catalysed by riboflavin kinase / FMN adenylyltransferase: A8C75_21045.
Step 9: FMN => FAD. ATP + FMN <=> Diphosphate + FAD (R00161, EC 2.7.7.2). Catalysed by riboflavin kinase / FMN adenylyltransferase: A8C75_21045.

## Further reactions
  FMN => Riboflavin. FMN + H2O <=> Riboflavin + Orthophosphate (R00548, EC 3.1.3.102). Catalysed by FMN hydrolase / 5-amino-6-(5-phospho-D-ribitylamino)uracil phosphatase: A8C75_01360.
  Reduced FMN => Dimethylbenzimidazole. Reduced FMN + Oxygen <=> Dimethylbenzimidazole + D-Erythrose 4-phosphate + H2O (R09083, EC 1.13.11.79). Catalysed by 5,6-dimethylbenzimidazole synthase: A8C75_13705.
  Dimethylallyl phosphate + Reduced FMN => Prenylated FMNH2. Dimethylallyl phosphate + Reduced FMN <=> Prenylated FMNH2 + Orthophosphate (R11225, EC 2.5.1.129). Catalysed by flavin prenyltransferase: A8C75_05565.
  Dimethylallyl diphosphate => Dimethylallyl phosphate. Dimethylallyl diphosphate + H2O <=> Dimethylallyl phosphate + Orthophosphate (R12896, EC 3.6.1.-). Catalysed by ADP-ribose diphosphatase: A8C75_02540.

The pathway described above: Riboflavin metabolism - Marinobacterium aestuarii
KEGG pathway mars00740
Class: Metabolism > Metabolism of cofactors and vitamins

## Modules complete in this genome
  Riboflavin biosynthesis, plants and bacteria, GTP => riboflavin/FMN/FAD (M00125)
